Cell wall polysaccharide biosynthesis in Micromonospora inaquosa

Class: Cell wall biogenesis. Proteins placed by automatic annotation (unreviewed entries).

Other members. Genes: DLJ59_33245 (A0A3N9W397)
